Protoheme biosynthesis in Robbsia andropogonis

Class: Porphyrin-containing compound metabolism. Proteins placed by automatic annotation (unreviewed entries).

Sub-pathway: protoheme from protoporphyrin-IX
Step 1 of 1: protoporphyrin ferrochelatase (EC 4.98.1.1); coproporphyrin ferrochelatase (EC 4.99.1.9). Genes: hemH (WM40_13760, A0A0F5JZ11)
  heme b + 2 H(+) = protoporphyrin IX + Fe(2+) [RHEA:22584]
  Fe-coproporphyrin III + 2 H(+) = coproporphyrin III + Fe(2+) [RHEA:49572]

Not placed at a step:
Other members. Genes: WM40_23530 (A0A0F5JUM4)
